Tyrosine metabolism - Koleobacter methoxysyntrophicus
KEGG pathway kme00350
Organism: Koleobacter methoxysyntrophicus (Prokaryotes > Bacteria > Clostridia > Koleobacter)
The steps and any description are KEGG's general ones. This genome's genes are matched to them by orthology.
Class: Metabolism > Amino acid metabolism

Reactions:
- L-Tyrosine <=> 3-(4-Hydroxyphenyl)pyruvate. L-Tyrosine + 2-Oxoglutarate <=> 3-(4-Hydroxyphenyl)pyruvate + L-Glutamate (R00734, EC 2.6.1.1, 2.6.1.9). Catalysed by aspartate aminotransferase: H0A61_02529; histidinol-phosphate aminotransferase: hisC_1 (H0A61_00787), hisC_2 (H0A61_01993).
